# Oxidative phosphorylation - Ignatzschineria larvae
KEGG pathway ilv00190
Organism: Ignatzschineria larvae (Prokaryotes > Bacteria > other Gammaproteobacteria > Ignatzschineria)
Genes are placed on KEGG's reference pathway by orthology. The organism may not use every step.
Only part of this genome's gene assignments is listed here.
Class: Metabolism > Energy metabolism

Reactions
- Succinate + Quinone => Fumarate + Hydroquinone. Quinone + Succinate <=> Hydroquinone + Fumarate (R02164, EC 1.3.5.1). Catalysed by succinate dehydrogenase flavoprotein subunit: sdhA (WMO13_04625); succinate dehydrogenase cytochrome b subunit: sdhC (WMO13_04615); succinate dehydrogenase membrane anchor subunit: sdhD (WMO13_04620).
- Ubiquinone + NADH + H+ => Ubiquinol + NAD+. Ubiquinone + NADH + H+ + 4 H+ <=> Ubiquinol + NAD+ + 4 H+ (R11945, EC 7.1.1.2). Catalysed by NADH-quinone oxidoreductase subunit A: ndhC (WMO13_00255); NADH-quinone oxidoreductase subunit E: nuoE (WMO13_00275); NADH-quinone oxidoreductase subunit F: nuoF (WMO13_00280); NADH-quinone oxidoreductase subunit G: nuoG (WMO13_00285); NADH-quinone oxidoreductase subunit H: nuoH (WMO13_00290); NADH-quinone oxidoreductase subunit I: nuoI (WMO13_00295); NADH-quinone oxidoreductase subunit K: nuoK (WMO13_00305); NADH-quinone oxidoreductase subunit L: nuoL (WMO13_00310); NADH-quinone oxidoreductase subunit M: WMO13_00315.

Other genes on the map
- ccoN (WMO13_03750): cytochrome c oxidase cbb3-type subunit I [K00404; EC 7.1.1.9]
- ccoO (WMO13_03755): cytochrome c oxidase cbb3-type subunit II [K00405]
- petA (WMO13_06320): ubiquinol-cytochrome c reductase iron-sulfur subunit [K00411; EC 7.1.1.8]
- WMO13_02400: cytochrome d ubiquinol oxidase subunit II [K00426; EC 7.1.1.7]
- ppk1 (WMO13_09115): polyphosphate kinase [K00937; EC 2.7.4.1]
- ppa (WMO13_07030): inorganic pyrophosphatase [K01507; EC 3.6.1.1]
- atpB (WMO13_09155): F-type H+-transporting ATPase subunit a [K02108]
- atpE (WMO13_09150): F-type H+-transporting ATPase subunit c [K02110]
- atpA (WMO13_09135): F-type H+/Na+-transporting ATPase subunit alpha [K02111; EC 7.1.2.2, 7.2.2.1]
- atpD (WMO13_09125): F-type H+/Na+-transporting ATPase subunit beta [K02112; EC 7.1.2.2, 7.2.2.1]
- atpG (WMO13_09130): F-type H+-transporting ATPase subunit gamma [K02115]
- cyoE (WMO13_08965): heme o synthase [K02257; EC 2.5.1.141]
- cyoA (WMO13_08945): cytochrome o ubiquinol oxidase subunit II [K02297; EC 7.1.1.3]
- cyoD (WMO13_08960): cytochrome o ubiquinol oxidase subunit IV [K02300]

Modules complete in this genome
- NADH:quinone oxidoreductase, prokaryotes (M00144)
- Succinate dehydrogenase, prokaryotes (M00149)
- Cytochrome bc1 complex respiratory unit (M00151)
- F-type ATPase, prokaryotes and chloroplasts (M00157)
